Organism: Oceanibacterium hippocampi. Proteins placed by automatic annotation (unreviewed entries).

Sub-pathway: acetoacetate from (S)-3-hydroxy-3-methylglutaryl-CoA
Step 1 of 1: hydroxymethylglutaryl-CoA lyase (EC 4.1.3.4). Genes: yngG_2 (OCH7691_01737, A0A1Y5SIC2)
  (3S)-3-hydroxy-3-methylglutaryl-CoA = acetoacetate + acetyl-CoA [RHEA:24404]

Pathway: (S)-3-hydroxy-3-methylglutaryl-CoA degradation (metabolic intermediate metabolism) in Oceanibacterium hippocampi.
